KBase model GCF_000196655.1: genome-scale metabolic model of Methanohalobium evestigatum Z-7303

The model has 667 reactions, 703 metabolites and 349 genes. Metabolites by compartment: cytosol 671, extracellular space 32.
The model file names no subsystems; reactions are grouped by the subsystem or pathway that their identifiers have in BiGG, VMH, KEGG or MetaCyc, so a group may be only a fragment of its pathway.

Subsystems (reactions, genes):
- Reactions with no subsystem: 143, 66
- Exchange and demand reactions: 34, 0
- Purine metabolism: 33, 23
- Porphyrin and chlorophyll metabolism: 30, 17
- Pyrimidine metabolism: 25, 20
- Glycerophospholipid metabolism: 19, 3
- Transport: 18, 12
- Phenylalanine, tyrosine and tryptophan biosynthesis: 18, 16
- Lipopolysaccharide biosynthesis: 18, 0
- Arginine and proline metabolism: 15, 11
- Glycolysis / Gluconeogenesis: 14, 13
- Cysteine and methionine metabolism: 13, 16
- Glycine, serine and threonine metabolism: 12, 11
- Fatty acid biosynthesis: 11, 2
- Ubiquinone and other terpenoid-quinone biosynthesis: 11, 5
- Pantothenate and CoA biosynthesis: 10, 5
- Histidine metabolism: 10, 9
- Folate biosynthesis: 10, 2
- Methane metabolism: 10, 21
- Lipopolysaccharide Biosynthesis / Recycling: 10, 0
- Alanine, aspartate and glutamate metabolism: 9, 12
- Riboflavin metabolism: 9, 4
- Nicotinate and nicotinamide metabolism: 9, 7
- Valine, leucine and isoleucine biosynthesis: 9, 10
- Terpenoid backbone biosynthesis: 9, 4
- Inorganic Ion Transport and Metabolism: 7, 12
- Lysine biosynthesis: 7, 3
- One carbon pool by folate: 6, 3
- Citrate cycle (TCA cycle): 6, 6
- Amino sugar and nucleotide sugar metabolism: 6, 4
- Transport, Inner Membrane: 6, 6
- Thiamine metabolism: 5, 2
- Streptomycin biosynthesis: 5, 4
- Glyoxylate and dicarboxylate metabolism: 5, 3
- Pyruvate metabolism: 5, 4
- Peptidoglycan biosynthesis: 5, 1
- Fructose and mannose metabolism: 4, 4
- Pentose phosphate pathway: 4, 4
- Inositol phosphate metabolism: 3, 2
- Sulfur metabolism: 3, 2
- Valine, leucine and isoleucine degradation: 3, 1
- Propanoate metabolism: 3, 1
- Cofactor and Prosthetic Group Biosynthesis: 3, 4
- D-Glutamine and D-glutamate metabolism: 3, 0
- Fatty Acid Degradation: 3, 0
- Phenylalanine metabolism: 2, 2
- Transport, extracellular: 2, 2
- Transport, Vacuolar: 2, 1
- Carbon fixation in photosynthetic organisms: 2, 1
- superpathway of chorismate metabolism: 2, 1
- Citric Acid Cycle: 2, 3
- Glutathione metabolism: 2, 1
- adenosylcobalamin biosynthesis II (aerobic): 2, 1
- Vitamin B6 metabolism: 2, 3
- Lipid A-core biosynthesis (E. coli K-12): 2, 0
- Cell Envelope Biosynthesis: 2, 0
- beta-Alanine metabolism: 2, 0
- Caffeine metabolism: 2, 0
- Oxidative Phosphorylation: 1, 3
- Alternate Carbon Metabolism: 1, 1
- (aminomethyl)phosphonate degradation: 1, 1
- Cysteine Metabolism: 1, 1
- Glycerolipid metabolism: 1, 2
- Purine and Pyrimidine Biosynthesis: 1, 2
- Peptidoglycan Metabolism: 1, 1
- Aminobenzoate degradation: 1, 1
- Synthesis and degradation of ketone bodies: 1, 1
- Pentose and glucuronate interconversions: 1, 1
- Lysine degradation: 1, 0
- Galactose metabolism: 1, 2
- Oxidoreduction of electron transfer metabolites: 1, 9
- Starch and sucrose metabolism: 1, 1
- rubber biosynthesis: 1, 2
- aerobic respiration I (cytochrome c): 1, 3
- Benzoate degradation: 1, 1
- Central Metabolism: 1, 2
- Carbon fixation pathways in prokaryotes: 1, 3
- Channel-type facilitator: 1, 5
- Styrene degradation: 1, 1
- Nucleotide Metabolism: 1, 1
- superpathway of histidine, purine, and pyrimidine biosynthesis: 1, 2
- Transport, Outer Membrane Porin: 1, 2
- Tryptophan metabolism: 1, 1
- Threonine and Lysine Metabolism: 1, 0
- Biosynthesis of unsaturated fatty acids: 1, 0
- L-leucine degradation I: 1, 0
- Valine, leucine, and isoleucine metabolism: 1, 0
- heptadecane biosynthesis: 1, 0
- L-lysine biosynthesis I: 1, 0
- L-isoleucine degradation I: 1, 0
- superpathway of phospholipid biosynthesis I (bacteria): 1, 0
- Teichoic acid biosynthesis: 1, 0
- Toluene degradation: 1, 0
- D-Alanine metabolism: 1, 0
- Fatty Acid Metabolism: 1, 0
- Fatty acid synthesis: 1, 0
- Nitrogen metabolism: 1, 0
- superpathway of (Kdo)2-lipid A biosynthesis: 1, 0

Biomass reaction GramNegativeBiomass auto biomass: 35.5403 H2O + 40.1102 ATP + 0.00309647 NAD + 0.00309647 NADP + 0.00309647 CoA + 0.00309647 FAD + 0.00309647 Pyridoxal phosphate + 0.00309647 S-Adenosyl-L-methionine + 0.219088 L-Glutamate + 0.00309647 Heme + 0.00309647 Mn2+ + 0.50987 Glycine + 0.00309647 Zn2+ + 0.427934 L-Alanine + 0.135407 GTP + 0.285438 L-Lysine + 0.200831 L-Aspartate + 0.00309647 GSH + 0.00309647 Sulfate + 0.246697 L-Arginine + 0.0841036 CTP + 0.219088 L-Glutamine + 0.179456 L-Serine + 0.00309647 TPP + 0.00309647 Cu2+ + 0.127801 L-Methionine + 0.0908319 UTP + 0.00309647 Ca2+ + 0.0472019 L-Tryptophan + 0.154519 L-Phenylalanine + 0.120677 L-Tyrosine + 0.0761465 L-Cysteine + 0.00309647 Tetrahydrofolate + 0.00309647 Cl- + 0.375389 L-Leucine + 0.0203812 dATP + 0.00309647 Putrescine + 0.0792636 L-Histidine + 0.184355 L-Proline + 0.200831 L-Asparagine + 0.00309647 Co2+ + 0.352233 L-Valine + 0.211073 L-Threonine + 0.00309647 Calomide + 0.00309647 10-Formyltetrahydrofolate + 0.00309647 K+ + 0.00309647 Riboflavin + 0.0116647 dGTP + 0.00309647 Mg + 0.00309647 Spermidine + 0.241799 L-Isoleucine + 0.00309647 5-Methyltetrahydrofolate + 0.0116647 dCTP + 0.0203812 TTP + 0.00309647 Siroheme + 0.0250106 Bactoprenyl diphosphate + 0.00309647 Fe2+ + 0.00309647 fe3 + 0.00309647 ACP + 0.00309647 2-Demethylmenaquinone 8 + 0.0250106 core oligosaccharide lipid A + 0.00309647 Menaquinone 8 + 0.010648 phosphatidylethanolamine dioctadecanoyl + 0.010648 Phosphatidylglycerol dioctadecanoyl + 0.00309647 Ubiquinone-8 + 0.0250106 Peptidoglycan polymer (n subunits) + 0.010648 Diisoheptadecanoylphosphatidylethanolamine + 0.010648 Dianteisoheptadecanoylphosphatidylethanolamine + 0.010648 Diisoheptadecanoylphosphatidylglycerol + 0.010648 Dianteisoheptadecanoylphosphatidylglycerol + 0.010648 Stearoylcardiolipin (B. subtilis) + 0.010648 Isoheptadecanoylcardiolipin (B. subtilis) + 0.010648 Anteisoheptadecanoylcardiolipin (B. subtilis) + Protein biosynthesis + DNA replication + RNA transcription => 40 ADP + 39.9969 Phosphate + 0.48461 PPi + 40 H+ + 0.00309647 Dimethylbenzimidazole + 0.00309647 Cobinamide + Biomass + 0.00309647 apo-ACP + 0.0250106 Peptidoglycan polymer (n-1 subunits)